Organism: Microbotryum silenes-dioicae. Proteins placed by automatic annotation (unreviewed entries).

Sub-pathway: dUMP from dCTP (dUTP route)
Step 2 of 2: dUTP diphosphatase (EC 3.6.1.23). Genes: BQ5605_C026g10199 (BQ5605_C026G10199, A0A2X0N919)
  dUTP + H2O = dUMP + diphosphate + H(+) [RHEA:10248]

Pathway: dUMP biosynthesis (pyrimidine metabolism) in Microbotryum silenes-dioicae.
